Ubiquinone biosynthesis in Methylosinus trichosporium OB3b

Genome GCF_002752655.1 (Alphaproteobacteria); 4 of 9 orthologous groups present.

- UbiA, 4-hydroxybenzoate polyprenyltransferase (COG0382; EC 2.5.1.39): CQW49_RS08265 (WP_003615296.1, 501 aa), CQW49_RS17635 (WP_003608306.1, 316 aa)
- UbiH, 2-polyprenyl-6-methoxyphenol hydroxylase (COG0654; EC 1.14.13.240): CQW49_RS05595 (WP_003608750.1, 409 aa), CQW49_RS09325 (WP_003615082.1, 391 aa), CQW49_RS14780 (WP_003615976.1, 411 aa), CQW49_RS20515 (WP_003611550.1, 446 aa), CQW49_RS23865 (WP_003614818.1, 409 aa)
- AarF, Probable protein kinase of UbiI (COG0661): CQW49_RS18485 (WP_003614323.1, 520 aa), CQW49_RS21625 (WP_003614686.1, 624 aa)
- UbiG, 2-polyprenyl-6-hydroxyphenol methylase (COG2227; EC 2.1.1.222): CQW49_RS02240 (WP_003609797.1, 257 aa), CQW49_RS09745 (WP_003610564.1, 313 aa), CQW49_RS10945 (WP_003609879.1, 232 aa), CQW49_RS18025 (WP_197507827.1, 201 aa), CQW49_RS20590 (WP_024749442.1, 234 aa)
Not found in this genome: UbiC (COG3161), UbiD (COG0043), UbiX (COG0163), COQ7 (COG2941), COQ4 (COG5031)
